Organism: Solanum lycopersicum
Source: MapMan bin assignment (PLAZA 5.0)

Biosynthesis (8):
- LOC101253487 (probable glycosyltransferase At5g03795)
- LOC101260192 (probable glycosyltransferase At5g03795)
- LOC101267139 (probable glycosyltransferase At5g03795)
- Solyc08g042010.4
- Solyc09g008720.3
- Solyc10g083750.3
- Solyc12g009660.3
- Solyc12g019050.2

MapMan bin: Cell wall organisation > pectin > xylogalacturonan
Identifier: 21.3.4
Parent bin: Cell wall organisation > pectin
Child terms with annotated genes: Cell wall organisation > pectin > xylogalacturonan > biosynthesis (8)
